Fructan biosynthesis

Organism: Oryza rufipogon
Source: Plant Reactome R-ORU-1119360; GO: fructan biosynthetic process (GO:0010146)

Inferred computationally, by protein orthology, from the curated rice pathway; names of forms and residue numbers follow that pathway's proteins.

Part of: Carbohydrate metabolism

Steps:

Step 1. sucrose+sucrose->1-kestotriose+beta-D-glucose
2 Suc -> 1-kestotriose + beta-D-glucose
Compartment: cytosol
Catalysed by: beta-fructofuranosidase, sucrose 1F-fructosyltransferase activity (EC 2.4.1.99)
Where:
  Suc = sucrose
  1-kestotriose = 1-kestose
  beta-D-glucose = D-glucopyranose
  beta-fructofuranosidase = any of ORUFI02G00530, ORUFI04G21560

Members (2): ORUFI02G00530, ORUFI04G21560